LPS core biosynthesis in Neolewinella litorea

Class: Bacterial outer membrane biogenesis. Proteins placed by automatic annotation (unreviewed entries).

Member: lipid IVA 3-deoxy-D-manno-octulosonic acid transferase (EC 2.4.99.12). Genes: E4021_06250 (A0A4S4NKN0)
  lipid IVA (E. coli) + CMP-3-deoxy-beta-D-manno-octulosonate = alpha-Kdo-(2->6)-lipid IVA (E. coli) + CMP + H(+) [RHEA:28066]
